EMBL GEMs Cyanobacterium aponinum PCC 10605: Riboflavin metabolism
Organism: Cyanobacterium aponinum PCC 10605
3 reactions and 3 genes.
The model file names no subsystems; reactions are grouped by the subsystem or pathway that their identifiers have in BiGG, VMH, KEGG or MetaCyc, so a group may be only a fragment of its pathway.

1. ACP1 FMN, EC 3.1.3.2
   FMN + H2O => Phosphate + Riboflavin  (cytosol)
   Genes: WP_015219188.1

2. GTP cyclohydrolase II
   GTP + 3 H2O => Formate + 2 H+ + Diphosphate + 2 5 Diamino 6 hydroxy 4 5 phosphoribosylamino pyrimidine  (cytosol)
   Genes: WP_015218020.1

3. Diaminohydroxyphosphoribosylaminopyrimidine deaminase
   H+ + H2O + 2 5 Diamino 6 hydroxy 4 5 phosphoribosylamino pyrimidine => 5-Amino-6-(5'-phosphoribosylamino)uracil + Ammonium  (cytosol)
   Genes: WP_015219617.1

Genes: WP_015219188.1, WP_015219617.1, WP_015218020.1